Pathway: Butanoate metabolism - Nocardia cyriacigeorgica
KEGG pathway ncy00650
Organism: Nocardia cyriacigeorgica (Prokaryotes > Bacteria > Actinomycetota > Nocardia)
Genes are placed on KEGG's reference pathway by orthology. The organism may not use every step.
Class: Metabolism > Carbohydrate metabolism

## GABA (gamma-Aminobutyrate) shunt (module M00027, partly present)
(1) L-Glutamate => 4-Aminobutanoate. Reaction R00261. No gene is listed for this step.
(2) 4-Aminobutanoate <=> Succinate semialdehyde. 4-Aminobutanoate + 2-Oxoglutarate <=> Succinate semialdehyde + L-Glutamate (R01648, EC 2.6.1.19). Catalysed by 4-aminobutyrate aminotransferase: NOCYR_3763.
(3) Succinate semialdehyde => Succinate. Succinate semialdehyde + NAD+ + H2O <=> Succinate + NADH + H+ (R00713, EC 1.2.1.16). Catalysed by succinate-semialdehyde dehydrogenase / glutarate-semialdehyde dehydrogenase: gabD3 (NOCYR_2457), NOCYR_3762, gabD (NOCYR_3221), gabD2 (NOCYR_4767), gabD (NOCYR_2365). Alternatively: Succinate semialdehyde + NADP+ + H2O <=> Succinate + NADPH + H+ (R00714, EC 1.2.1.16, 1.2.1.79). Catalysed by succinate-semialdehyde dehydrogenase / glutarate-semialdehyde dehydrogenase: gabD3, NOCYR_3762, gabD, gabD2.

## Ketone body biosynthesis, acetyl-CoA => acetoacetate/3-hydroxybutyrate/acetone (module M00088, partly present)
(1) Acetyl-CoA <=> Acetoacetyl-CoA. 2 Acetyl-CoA <=> CoA + Acetoacetyl-CoA (R00238, EC 2.3.1.9). Catalysed by acetyl-CoA C-acetyltransferase: fadA (NOCYR_0265), fadA (NOCYR_0518), fadA (NOCYR_0530), NOCYR_0534, NOCYR_1610, phbA (NOCYR_1155), fadA (NOCYR_2040), NOCYR_2472, NOCYR_2319, fadA (NOCYR_4627), fadA (NOCYR_5323).
(2) Acetoacetyl-CoA + Acetyl-CoA => (S)-3-Hydroxy-3-methylglutaryl-CoA. Reaction R01978. No gene is listed for this step.
(3) (S)-3-Hydroxy-3-methylglutaryl-CoA => Acetoacetate + Acetyl-CoA. (S)-3-Hydroxy-3-methylglutaryl-CoA <=> Acetyl-CoA + Acetoacetate (R01360, EC 4.1.3.4). Catalysed by hydroxymethylglutaryl-CoA lyase: NOCYR_4379.
(4) Acetoacetate <=> (R)-3-Hydroxybutanoate. (R)-3-Hydroxybutanoate + NAD+ <=> Acetoacetate + NADH + H+ (R01361, EC 1.1.1.30). Catalysed by 3-hydroxybutyrate dehydrogenase: NOCYR_4818.
(5) From the product of step 3: Acetoacetate => Acetone. Reaction R01366. No gene is listed for this step.

## Further reactions
* Acetoacetate => Acetoacetyl-CoA. ATP + Acetoacetate + CoA <=> AMP + Diphosphate + Acetoacetyl-CoA (R01357, EC 6.2.1.16). Catalysed by acetoacetyl-CoA synthetase: NOCYR_4825.
* Succinate <=> Fumarate. Quinone + Succinate <=> Hydroquinone + Fumarate (R02164, EC 1.3.5.1). Catalysed by succinate dehydrogenase flavoprotein subunit: sdhA (NOCYR_1012), sdhA (NOCYR_5495); succinate dehydrogenase iron-sulfur subunit: sdhB (NOCYR_1011), frdB (NOCYR_5496); succinate dehydrogenase cytochrome b subunit: sdhC (NOCYR_1014); succinate dehydrogenase membrane anchor subunit: sdhD (NOCYR_1013).
* (R)-Malate <=> Pyruvate. (R)-Malate + NAD+ <=> Pyruvate + CO2 + NADH + H+ (R00215, EC 1.1.1.83). Catalysed by tartrate dehydrogenase/decarboxylase / D-malate dehydrogenase: NOCYR_3761.
* Pyruvate => (S)-2-Acetolactate. (S)-2-Acetolactate + CO2 <=> 2 Pyruvate (R00226, EC 2.2.1.6). Catalysed by acetolactate synthase I/II/III large subunit: ilvB (NOCYR_3966), ilvB (NOCYR_5379); acetolactate synthase I/III small subunit: ilvH (NOCYR_3965).
* (R)-Acetoin <=> (R,R)-Butane-2,3-diol. (R,R)-Butane-2,3-diol + NAD+ <=> (R)-Acetoin + NADH + H+ (R02946, EC 1.1.1.4). Catalysed by (R,R)-butanediol dehydrogenase / meso-butanediol dehydrogenase / diacetyl reductase: NOCYR_3945.
* Diacetyl => (R)-Acetoin. (R)-Acetoin + NAD+ <=> Diacetyl + NADH + H+ (R02855, EC 1.1.1.303). Catalysed by (R,R)-butanediol dehydrogenase / meso-butanediol dehydrogenase / diacetyl reductase: NOCYR_3945.
* Pyruvate => Acetyl-CoA. 2 Reduced ferredoxin + Acetyl-CoA + CO2 + 2 H+ <=> 2 Oxidized ferredoxin + Pyruvate + CoA (R01196, EC 1.2.7.11). Catalysed by 2-oxoglutarate/2-oxoacid ferredoxin oxidoreductase subunit alpha: NOCYR_3550; 2-oxoglutarate/2-oxoacid ferredoxin oxidoreductase subunit beta: NOCYR_3551.
* Butanal => Butanoyl-CoA. Butanal + CoA + NAD+ <=> Butanoyl-CoA + NADH + H+ (R01172, EC 1.2.1.10). Catalysed by acetaldehyde dehydrogenase: mhpF (NOCYR_0494).
* Crotonoyl-CoA <=> (S)-3-Hydroxybutanoyl-CoA. (S)-3-Hydroxybutanoyl-CoA <=> Crotonoyl-CoA + H2O (R03026, EC 4.2.1.150, 4.2.1.17). Catalysed by enoyl-CoA hydratase: NOCYR_1111, NOCYR_4053; short-chain-enoyl-CoA hydratase: NOCYR_3016; 3-hydroxyacyl-CoA dehydrogenase / enoyl-CoA hydratase / 3-hydroxybutyryl-CoA epimerase: NOCYR_0266.
* (S)-3-Hydroxybutanoyl-CoA <=> Acetoacetyl-CoA. (S)-3-Hydroxybutanoyl-CoA + NAD+ <=> Acetoacetyl-CoA + NADH + H+ (R01975, EC 1.1.1.35). Catalysed by 3-hydroxyacyl-CoA dehydrogenase / enoyl-CoA hydratase / 3-hydroxybutyryl-CoA epimerase: NOCYR_0266.
* (S)-3-Hydroxybutanoyl-CoA <=> Acetoacetyl-CoA. (S)-3-Hydroxybutanoyl-CoA + NADP+ <=> Acetoacetyl-CoA + NADPH + H+ (R01976, EC 1.1.1.157). Catalysed by 3-hydroxybutyryl-CoA dehydrogenase: NOCYR_3593, fadB (NOCYR_5050).
* (S)-3-Hydroxybutanoyl-CoA <=> (R)-3-Hydroxybutanoyl-CoA (R03276, EC 5.1.2.3). Catalysed by 3-hydroxyacyl-CoA dehydrogenase / enoyl-CoA hydratase / 3-hydroxybutyryl-CoA epimerase: NOCYR_0266.
* (R)-3-Hydroxybutanoyl-CoA <=> Poly-beta-hydroxybutyrate. n (R)-3-Hydroxybutanoyl-CoA <=> Poly-beta-hydroxybutyrate + n CoA (R04254, EC 2.3.1.304). Catalysed by poly[(R)-3-hydroxyalkanoate] polymerase subunit PhaC: NOCYR_4301, NOCYR_3406.
* Maleic acid <=> Fumarate (R01087, EC 5.2.1.1). Catalysed by maleate isomerase: NOCYR_3767.
* meso-2,3-Butanediol <=> (S)-Acetoin. meso-2,3-Butanediol + NAD+ <=> (S)-Acetoin + NADH + H+ (R10504, EC 1.1.1.-). Catalysed by (R,R)-butanediol dehydrogenase / meso-butanediol dehydrogenase / diacetyl reductase: NOCYR_3945.
